Predicted complex HELZ-SMOC2
Organism: Homo sapiens
Complex Portal accession: CPX-18508

Components:
HELZ (ATP-dependent RNA helicase with zinc finger domain, UniProt P42694)
SMOC2 (SPARC-related modular calcium-binding protein 2, UniProt Q9H3U7)

hu.MAP: huMAP3_11372.1
Evidence: machine learning method evidence used in automatic assertion (ECO:0008004)